Organism: Carica papaya
Source: MapMan bin assignment (PLAZA 5.0)

Genes assigned to this bin (1):
- Cpa.g.sc40.95

MapMan bin: Lipid metabolism > sphingolipid biosynthesis > ceramide glucosyltransferase (GCS)
Identifier: 5.4.12
Parent bin: Lipid metabolism > sphingolipid biosynthesis
